Secologanin and strictosidine biosynthesis

Organism: Oryza glumaepatula
Source: Plant Reactome R-OGU-1119438; GO: terpenoid biosynthetic process (GO:0016114)

Inferred computationally, by protein orthology, from the curated rice pathway; names of forms and residue numbers follow that pathway's proteins.

Part of: Secondary metabolism

Steps in order:

Reaction 1: Aromatic-L-amino-acid decarboxylase
Inputs: L-Trp
Outputs: CO2 + tryptamine
Compartment: cytosol
Catalyst: Tryptophan decarboxylase, aromatic-L-amino-acid decarboxylase activity (EC 4.1.1.28)
Where:
  L-Trp = L-tryptophan zwitterion
  Tryptophan decarboxylase = any of OGLUM08G02560, OGLUM05G23610, OGLUM01G36570, OGLUM10G08040, OGLUM10G08920, OGLUM08G02550, OGLUM07G11900
Followed by: step 2
Leads on, in another pathway, to: tryptamine+H2O+O2->ammonia+indole acetaldehyde+H2O2 (in IAA biosynthesis I); tryptamine+O2+NADPH->N-hydroxyl-tryptamine+H2O+NADP+ (in IAA biosynthesis I)

Reaction 2: Strictosidine synthase
Inputs: tryptamine + secologanin
Outputs: strictosidine + H2O
Compartment: cytosol
Catalyst: strictosidine synthase, strictosidine synthase activity (EC 3.5.99.13)
Where:
  strictosidine = 3alpha(S)-strictosidine
  strictosidine synthase = any of OGLUM09G08600, OGLUM08G04830, OGLUM06G22550, OGLUM03G34020, OGLUM03G11480, OGLUM08G17040, OGLUM07G21920, Homologues of SMP-30/Gluconolaconase/LRE-like region containing protein (LOC_OS07G35970.1)
  Homologues of SMP-30/Gluconolaconase/LRE-like region containing protein (LOC_OS07G35970.1) = any of OGLUM07G17310, OGLUM07G17330

Members (16): OGLUM01G36570, OGLUM03G11480, OGLUM03G34020, OGLUM05G23610, OGLUM06G22550, OGLUM07G11900, OGLUM07G17310, OGLUM07G17330, OGLUM07G21920, OGLUM08G02550, OGLUM08G02560, OGLUM08G04830, OGLUM08G17040, OGLUM09G08600, OGLUM10G08040, OGLUM10G08920